Pathway: Peroxisome - Cryptotermes secundus (drywood termite)
KEGG pathway csec04146
Organism: Cryptotermes secundus (drywood termite) (Eukaryotes > Animals > Insects > other Insecta)
The steps and any description are KEGG's general ones. This genome's genes are matched to them by orthology.
Class: Cellular Processes > Transport and catabolism

[Interactions and regulation (reference wiring, genes placed by orthology)]
- Pex1 is linked to Pex6 (relation type not given).
- Pex7 is linked to Pex5 (relation type not given).
- Pex5 is linked to Pex14 (relation type not given).
- Pex13 is linked to Pex14 (relation type not given).

[Genes]
- Pex16 (111872122): peroxisomal membrane protein PEX16 [K13335]
- Pex3 (111863920): peroxisomal biogenesis factor 3 [K13336]
- Pex19 (111862427): peroxisomal biogenesis factor 19 [K13337]
- Pmp70 (111872909): ATP-binding cassette sub-family [K05677; EC 7.6.2.4]
- member: ATP-binding cassette, subfamily D (ALD), member 2 [K05676, K05677, K05678; EC 7.6.2.4, 7.6.2.4, 7.6.2.8]
- (ALD),: member 2 [EC:7.6.2.4]
- Pex1 (111863139): peroxisome biosynthesis protein PAS1 [K13338; EC 3.6.4.-]
- Pex6 (111874027): peroxisome assembly factor 2 isoform X1 [K13339; EC 3.6.4.-]
- Pex7 (111870873): peroxisomal targeting signal 2 receptor isoform X2 [K13341]
- Pex5 (111865242): peroxisomal targeting signal 1 receptor [K13342]
- Pex14 (111868915): peroxisomal membrane protein PEX14 isoform X1 [K13343]
- Pex13 (111861215): peroxisomal membrane protein PEX13 [K13344]
- Pex12 (111862791): peroxisome assembly protein 12 [K13345]
- 111865071: peroxisome biogenesis factor 10 [K13346; EC 2.3.2.27]
- Pex2 (111862583): peroxisome biogenesis factor 2 [K06664; EC 2.3.2.27, 2.3.2.36]
- 111874762: peroxisomal membrane protein 2 [K13347]
- 111863709: mpv17-like protein [K13348]
- 111863715: PXMP2/4 family protein 4 [K13348]
- Mpv17 (111874448): protein Mpv17 isoform X1 [K13348]
- 111874784: mpv17-like protein 2 isoform X1 [K13348]
- 111869109: mpv17-like protein [K13349]
- Pex11ab (111863619): peroxisomal membrane protein 11B [K13352]
- 111865351: peroxisomal membrane protein 11C [K13353]
- PMP34 (111863442): peroxisomal membrane protein PMP34 isoform X1 [K13354]
- Hacl (111868986): 2-hydroxyacyl-CoA lyase 1 isoform X1 [K12261; EC 4.1.2.63]
- 111872222: alpha-methylacyl-CoA racemase [K01796; EC 5.1.99.4]
- 111864324: phytanoyl-CoA dioxygenase, peroxisomal [K00477; EC 1.14.11.18]
- 111862203: peroxisomal acyl-coenzyme
- 111873467: peroxisomal acyl-coenzyme
- 111874345: probable peroxisomal acyl-coenzyme
- 111874346: probable peroxisomal acyl-coenzyme
- Mfe2 (111873091): peroxisomal multifunctional enzyme type 2 [K12405; EC 1.1.1.-, 4.2.1.107, 4.2.1.119]
- 111872626: non-specific lipid-transfer protein [K08764; EC 2.3.1.176]
- 111871702: delta(3,5)-Delta(2,4)-dienoyl-CoA isomerase, mitochondrial isoform X1 [K12663; EC 5.3.3.21]
- ABCD (111871957): ATP-binding cassette sub-family [K05676; EC 7.6.2.4]
- 111872337: ATP-binding cassette sub-family [K05678; EC 7.6.2.8]
- Acsl (111868541): long-chain-fatty-acid--CoA ligase 4 isoform X1 [K01897; EC 6.2.1.3]
- 111869663: long-chain-fatty-acid--CoA ligase 5 isoform X1 [K01897; EC 6.2.1.3]
- Dci (111861556): enoyl-CoA delta isomerase 2, mitochondrial [K13239; EC 5.3.3.8]
- 111870797: nucleoside diphosphate-linked moiety X motif 19 isoform X1 [K13355; EC 3.6.1.77]
- 111865414: carnitine O-acetyltransferase-like [K00624; EC 2.3.1.7]
- 111866241: carnitine O-acetyltransferase isoform X1 [K00624; EC 2.3.1.7]
- 111864914: malonyl-CoA decarboxylase, mitochondrial isoform X1 [K01578; EC 4.1.1.9]
- Dhap-at (111869804): dihydroxyacetone phosphate acyltransferase isoform X1 [K00649; EC 2.3.1.42]
- Agps (111869769): alkyldihydroxyacetonephosphate synthase [K00803; EC 2.5.1.26]
- 111861591: putative fatty acyl-CoA reductase CG5065 [K13356; EC 1.2.1.84]
- 111864893: fatty acyl-CoA reductase wat [K13356; EC 1.2.1.84]
- 111864894: fatty acyl-CoA reductase wat [K13356; EC 1.2.1.84]
- 111865916: fatty acyl-CoA reductase wat-like [K13356; EC 1.2.1.84]
- 111865920: fatty acyl-CoA reductase wat [K13356; EC 1.2.1.84]
- 111868362: putative fatty acyl-CoA reductase CG5065 [K13356; EC 1.2.1.84]
- 111868744: fatty acyl-CoA reductase wat [K13356; EC 1.2.1.84]
- 111868890: fatty acyl-CoA reductase wat [K13356; EC 1.2.1.84]
- 111873076: fatty acyl-CoA reductase 1 [K13356; EC 1.2.1.84]
- 111873077: putative fatty acyl-CoA reductase CG5065 [K13356; EC 1.2.1.84]
- 111873080: putative fatty acyl-CoA reductase CG5065 [K13356; EC 1.2.1.84]
- 111873082: putative fatty acyl-CoA reductase CG8306 [K13356; EC 1.2.1.84]
- 111873105: putative fatty acyl-CoA reductase CG5065 [K13356; EC 1.2.1.84]
- 111873109: putative fatty acyl-CoA reductase CG5065 [K13356; EC 1.2.1.84]
- 111875523: fatty acyl-CoA reductase 1 isoform X1 [K13356; EC 1.2.1.84]
- 111875526: putative fatty acyl-CoA reductase CG5065 isoform X1 [K13356; EC 1.2.1.84]
- 111875541: putative fatty acyl-CoA reductase CG5065 isoform X1 [K13356; EC 1.2.1.84]
- 111871893: mevalonate kinase [K00869; EC 2.7.1.36]
- 111875015: phosphomevalonate kinase [K13273; EC 2.7.4.2]
- Agxt (111864525): serine--pyruvate aminotransferase, mitochondrial [K00830; EC 2.6.1.44, 2.6.1.45, 2.6.1.51]
- Daao2 (111871867): D-aspartate oxidase [K00273; EC 1.4.3.3]
- 111865492: isocitrate dehydrogenase [NADP], mitochondrial [K00031; EC 1.1.1.42]
- Idh (111874571): isocitrate dehydrogenase [NADP] cytoplasmic [K00031; EC 1.1.1.42]
- 111864046: hydroxymethylglutaryl-CoA lyase, mitochondrial isoform X1 [K01640; EC 4.1.3.4]
- Hao (111864071): peroxisomal (S)-2-hydroxy-acid oxidase GLO5 [K11517; EC 1.1.3.15]
- 111861276: catalase isoform X1 [K03781; EC 1.11.1.6]
- 111861593: catalase [K03781; EC 1.11.1.6]
- 111870470: catalase [K03781; EC 1.11.1.6]
- Prx5 (111872515): peroxiredoxin-5, mitochondrial isoform X1 [K11187; EC 1.11.1.24]
- 111866267: superoxide dismutase [Cu-Zn] [K04565; EC 1.15.1.1]
- 111873357: superoxide dismutase [Cu-Zn] [K04565; EC 1.15.1.1]
- Sod1 (111874048): superoxide dismutase [Cu-Zn] [K04565; EC 1.15.1.1]
- 111875053: superoxide dismutase [Cu-Zn]-like isoform X1 [K04565; EC 1.15.1.1]
- 111874691: superoxide dismutase [Mn], mitochondrial [K04564; EC 1.15.1.1]
- 111866906: peroxiredoxin 1 [K13279; EC 1.11.1.24]
- ry (111862067): xanthine dehydrogenase [K00106; EC 1.17.1.4, 1.17.3.2]
- 111863409: xanthine dehydrogenase isoform X1 [K00106; EC 1.17.1.4, 1.17.3.2]
- 111871103: indole-3-acetaldehyde oxidase [K00106; EC 1.17.1.4, 1.17.3.2]
- Dhrs4 (111864739): dehydrogenase/reductase SDR family member 4 [K11147; EC 1.1.-.-]
